Propanoyl-CoA degradation in Salinihabitans flavidus

Class: Metabolic intermediate metabolism. Proteins placed by automatic annotation (unreviewed entries).

Sub-pathway: succinyl-CoA from propanoyl-CoA
Step 1 of 3: propionyl-CoA carboxylase (EC 6.4.1.3). Genes: SAMN04490248_11975 (A0A1H8UE42)
  propanoyl-CoA + hydrogencarbonate + ATP = (S)-methylmalonyl-CoA + ADP + phosphate + H(+) [RHEA:23720]
